One subsystem of EMBL GEMs Caulobacter henricii CF287, a genome-scale metabolic model of Caulobacter henricii CF287: 3 reactions and 5 genes.
The model file names no subsystems; reactions are grouped by the subsystem or pathway that their identifiers have in BiGG, VMH, KEGG or MetaCyc, so a group may be only a fragment of its pathway.

reaction | equation | compartment | EC | gene rule | PMID
Beta-glucosidase | H2O + Cellobiose -> 2 D-Glucose | cytosol | 3.2.1.74 | WP_035076034.1 or WP_035079853.1 | -
Alpha glucosidase | H2O + Maltose -> 2 D-Glucose | cytosol | 3.2.1.20 | WP_035075074.1 or WP_035076201.1 | -
Alpha,alpha-trehalase | H2O + Trehalose -> 2 D-Glucose | extracellular space | 3.2.1.28 | WP_081943228.1 | -

Genes: WP_035076034.1, WP_035079853.1, WP_035075074.1, WP_035076201.1, WP_081943228.1

Subsystem: Starch and sucrose metabolism